Organism: Candidatus Endomicrobium trichonymphae Rs-D17, genome GCF_000146025.2 (Other_Bacteria); 1 of 4 orthologous groups of one pathway present.

- GlyA, Glycine/serine hydroxymethyltransferase (COG0112; EC 2.1.2.1): H0I88_RS05045 (WP_015423673.1, 416 aa)
Not found in this genome: SerA (COG0111), SerC (COG1932), SerB (COG0560)

Pathway or system: Serine biosynthesis.
